Organism: Coffea arabica. Proteins placed by automatic annotation (unreviewed entries).

Sub-pathway: isopentenyl diphosphate from 1-deoxy-D-xylulose 5-phosphate
Step 1 of 6: 1-deoxy-D-xylulose-5-phosphate reductoisomerase (EC 1.1.1.267). Genes: LOC113739916 (A0A6P6X5T9), LOC113742547 (A0A6P6XG65)
  2-C-methyl-D-erythritol 4-phosphate + NADP(+) = 1-deoxy-D-xylulose 5-phosphate + NADPH + H(+) [RHEA:13717]
Step 4 of 6: 2-C-methyl-D-erythritol 2,4-cyclodiphosphate synthase (EC 4.6.1.12). Genes: LOC113703121 (A0A6P6TNW5), LOC113707121 (A0A6P6U3K2)
  4-CDP-2-C-methyl-D-erythritol 2-phosphate = 2-C-methyl-D-erythritol 2,4-cyclic diphosphate + CMP [RHEA:23864]

Not placed at a step:
Other members. Genes: LOC113731959 (A0A6P6WHU3)

Pathway: isopentenyl diphosphate biosynthesis via DXP pathway (isoprenoid biosynthesis) in Coffea arabica.
